Organism: Solidesulfovibrio carbinolicus. Proteins placed by automatic annotation (unreviewed entries).

Sub-pathway: (S)-dihydroorotate from bicarbonate
Step 1 of 3: carbamoyl-phosphate synthase (glutamine-hydrolyzing) (EC 6.3.5.5); glutaminase (EC 3.5.1.2). Genes: carA (C3Y92_09715, A0A4P6HKM2)
  hydrogencarbonate + L-glutamine + 2 ATP + H2O = carbamoyl phosphate + L-glutamate + 2 ADP + phosphate + 2 H(+) [RHEA:18633]
  L-glutamine + H2O = L-glutamate + NH4(+) [RHEA:15889]
Step 1 of 3: carbamoyl-phosphate synthase (glutamine-hydrolyzing) (EC 6.3.5.5); carbamoyl-phosphate synthase (ammonia) (EC 6.3.4.16). Genes: carB (C3Y92_10655, A0A4P6HKI8)
  hydrogencarbonate + L-glutamine + 2 ATP + H2O = carbamoyl phosphate + L-glutamate + 2 ADP + phosphate + 2 H(+) [RHEA:18633]
  hydrogencarbonate + NH4(+) + 2 ATP = carbamoyl phosphate + 2 ADP + phosphate + 2 H(+) [RHEA:18029]
Step 2 of 3: aspartate carbamoyltransferase (EC 2.1.3.2). Genes: pyrB (C3Y92_00330, A0A4P6HX06)
  carbamoyl phosphate + L-aspartate = N-carbamoyl-L-aspartate + phosphate + H(+) [RHEA:20013]
Step 3 of 3: dihydroorotase (EC 3.5.2.3). Genes: pyrC (C3Y92_00335, A0A4P6HJ11)
  (S)-dihydroorotate + H2O = N-carbamoyl-L-aspartate + H(+) [RHEA:24296]

Sub-pathway: UMP from orotate
Step 1 of 2: orotate phosphoribosyltransferase (EC 2.4.2.10). Genes: pyrE (C3Y92_19925, A0A4P6HPZ9)
  orotidine 5'-phosphate + diphosphate = orotate + 5-phospho-alpha-D-ribose 1-diphosphate [RHEA:10380]
Step 2 of 2: orotidine-5'-phosphate decarboxylase (EC 4.1.1.23). Genes: pyrF (C3Y92_01475, A0A4P6HJK1)
  orotidine 5'-phosphate + H(+) = UMP + CO2 [RHEA:11596]

Not placed at a step:
Member. Genes: pyrD (C3Y92_13455, A0A4P6HNF6)
  (S)-dihydroorotate + A = orotate + AH2 [RHEA:18073]

Pathway: UMP biosynthesis via de novo pathway (pyrimidine metabolism) in Solidesulfovibrio carbinolicus.
